Organism: Selaginella moellendorffii
Source: MapMan bin assignment (PLAZA 5.0)

Genes assigned to this bin (3):
- SMO290G0017
- SMO356G0043
- SMO367G0410

MapMan bin: Protein biosynthesis > organelle machinery > translation termination > peptide chain release factor (PrfB)
Identifier: 17.7.5.2
Parent bin: Protein biosynthesis > organelle machinery > translation termination
